Lipids in Mycobacterium wolinskyi ATCC 700010
Subsystem of EMBL GEMs Mycobacterium wolinskyi ATCC 700010, a genome-scale metabolic model of Mycobacterium wolinskyi ATCC 700010. It holds 5 reactions and 4 genes.
The model file names no subsystems; reactions are grouped by the subsystem or pathway that their identifiers have in BiGG, VMH, KEGG or MetaCyc, so a group may be only a fragment of its pathway.

reaction | equation | compartment | EC | gene rule | PMID
ACACT5r_1: Acetyl CoA C acyltransferase  decanoyl CoA | Acetyl-CoA + Decanoyl CoA <-> 3-Oxododecanoyl-CoA + Coenzyme A | cytosol | 2.3.1.16 | WP_085144018.1 | -
ACACT6r_1: Acetyl CoA C acyltransferase  dodecanoyl CoA | Acetyl-CoA + Dodecanoyl CoA n C120CoA <-> 3-Oxotetradecanoyl-CoA + Coenzyme A | cytosol | - | WP_085144018.1 | -
ACOAD20: Acyl CoA dehydrogenase  2 methylbutnoyl CoA | O2 + 2 2-Methylbutanoyl-CoA -> 2 H2O + 2 Trans-2-Methylbut-2-enoyl-CoA | cytosol | 1.3.99.2 | WP_085143686.1 or WP_085145804.1 | -
ACOAD4_1: Acyl CoA dehydrogenase  decanoyl CoA | Nicotinamide adenine dinucleotide + Decanoyl CoA <-> Trans-Dec-2-enoyl-CoA + H+ + Nicotinamide adenine dinucleotide - reduced | cytosol | 1.1.1, 1.3.99.3 | WP_085147362.1 | -
ACOAD5_1: Acyl CoA dehydrogenase  dodecanoyl CoA | Nicotinamide adenine dinucleotide + Dodecanoyl CoA n C120CoA <-> H+ + Nicotinamide adenine dinucleotide - reduced + Trans Dodec 2 enoyl CoA | cytosol | - | WP_085147362.1 | -

Genes: WP_085144018.1, WP_085143686.1, WP_085145804.1, WP_085147362.1